Ubiquinone biosynthesis in Trichoderma arundinaceum

Class: Cofactor biosynthesis. Proteins placed by automatic annotation (unreviewed entries).

Member: 2-methoxy-6-polyprenyl-1,4-benzoquinol methylase (EC 2.1.1.201). Genes: COQ5 (TARUN_1928, A0A395NW87)
  a 2-methoxy-6-(all-trans-polyprenyl)benzene-1,4-diol + S-adenosyl-L-methionine = a 5-methoxy-2-methyl-3-(all-trans-polyprenyl)benzene-1,4-diol + S-adenosyl-L-homocysteine + H(+) [RHEA:28286]
Member: 3-demethylubiquinol 3-O-methyltransferase (EC 2.1.1.64); polyprenyldihydroxybenzoate methyltransferase (EC 2.1.1.114). Genes: COQ3 (TARUN_3981, A0A395NQK0)
  a 3-demethylubiquinol + S-adenosyl-L-methionine = a ubiquinol + S-adenosyl-L-homocysteine + H(+) [RHEA:44380]
  a 3-demethylubiquinone + S-adenosyl-L-methionine = a ubiquinone + S-adenosyl-L-homocysteine [RHEA:81215]
  a 3,4-dihydroxy-5-(all-trans-polyprenyl)benzoate + S-adenosyl-L-methionine = a 4-hydroxy-3-methoxy-5-(all-trans-polyprenyl)benzoate + S-adenosyl-L-homocysteine + H(+) [RHEA:44452]
Member: 3-demethoxyubiquinol 3-hydroxylase (EC 1.14.99.60). Genes: COQ7 (TARUN_8196, A0A395NDA0)
  a 5-methoxy-2-methyl-3-(all-trans-polyprenyl)benzene-1,4-diol + AH2 + O2 = a 3-demethylubiquinol + A + H2O [RHEA:50908]
Member: 4-hydroxy-3-methoxy-5-polyprenylbenzoate decarboxylase (EC 4.1.1.130). Genes: COQ4 (TARUN_4678, A0A395NN90)
  a 4-hydroxy-3-methoxy-5-(all-trans-polyprenyl)benzoate + H(+) = a 2-methoxy-6-(all-trans-polyprenyl)phenol + CO2 [RHEA:81179]
Member: 2-methoxy-6-polyprenylphenol 4-hydroxylase (EC 1.14.15.46); 4-hydroxy-3-polyprenylbenzoate 5-hydroxylase (EC 1.14.15.45). Genes: COQ6 (TARUN_4515, A0A395NNX9)
  a 2-methoxy-6-(all-trans-polyprenyl)phenol + 2 reduced [2Fe-2S]-[ferredoxin] + O2 + 2 H(+) = a 2-methoxy-6-(all-trans-polyprenyl)benzene-1,4-diol + 2 oxidized [2Fe-2S]-[ferredoxin] + H2O [RHEA:81183]
  a 4-hydroxy-3-(all-trans-polyprenyl)benzoate + 2 reduced [2Fe-2S]-[ferredoxin] + O2 + 2 H(+) = a 3,4-dihydroxy-5-(all-trans-polyprenyl)benzoate + 2 oxidized [2Fe-2S]-[ferredoxin] + H2O [RHEA:81195]
Other members. Genes: TARUN_9133 (A0A395NAI6)
